L-methionine biosynthesis via de novo pathway in Jiella pacifica

Class: Amino-acid biosynthesis. Proteins placed by automatic annotation (unreviewed entries).

Sub-pathway: L-homocysteine from O-succinyl-L-homoserine
Step 1 of 1. Genes: metZ (GTK09_02805, A0A6N9SZY6)
  O-succinyl-L-homoserine + hydrogen sulfide = L-homocysteine + succinate [RHEA:27826]

Sub-pathway: L-homoserine from L-aspartate
Step 1 of 3: aspartate kinase (EC 2.7.2.4). Genes: GTK09_26115 (A0A6N9T9F1)
  L-aspartate + ATP = 4-phospho-L-aspartate + ADP [RHEA:23776]
Step 2 of 3: aspartate-semialdehyde dehydrogenase (EC 1.2.1.11). Genes: asd (GTK09_16520, A0A6N9T7H3)
  L-aspartate 4-semialdehyde + phosphate + NADP(+) = 4-phospho-L-aspartate + NADPH + H(+) [RHEA:24284]

Sub-pathway: L-methionine from L-homocysteine (MetH route)
Step 1 of 1: methionine synthase (EC 2.1.1.13). Genes: metH (GTK09_24400, A0A6N9TFB2)
  (6S)-5-methyl-5,6,7,8-tetrahydrofolate + L-homocysteine = (6S)-5,6,7,8-tetrahydrofolate + L-methionine [RHEA:11172]

Sub-pathway: O-acetyl-L-homoserine from L-homoserine
Step 1 of 1: homoserine O-acetyltransferase (EC 2.3.1.31). Genes: metXA (GTK09_04685, A0A6N9SX92)
  L-homoserine + acetyl-CoA = O-acetyl-L-homoserine + CoA [RHEA:13701]

Not placed at a step:
Other members. Genes: GTK09_02035 (A0A6N9SZ41)
